Organism: Pseudomonas laurylsulfativorans. Proteins placed by automatic annotation (unreviewed entries).

Sub-pathway: S-adenosyl-L-methionine from L-methionine
Step 1 of 1: methionine adenosyltransferase (EC 2.5.1.6). Genes: metK (B0D71_22410, A0A2S3VJU2)
  L-methionine + ATP + H2O = S-adenosyl-L-methionine + phosphate + diphosphate [RHEA:21080]

Pathway: S-adenosyl-L-methionine biosynthesis (amino-acid biosynthesis) in Pseudomonas laurylsulfativorans.
